ecHepG2_batch (ecModels, ecHepG2): Carnitine shuttle (mitochondrial) (part 1 of 2)
Organism: Homo sapiens
427 reactions and 5 genes.

- L-carnitine [cytosol] + O-butanoylcarnitine [mitochondria] => L-carnitine [mitochondria] + O-butanoylcarnitine [cytosol]. HMR_0160, encoded by SLC25A20.
- L-carnitine [mitochondria] + L-octanoylcarnitine [cytosol] => L-carnitine [cytosol] + L-octanoylcarnitine [mitochondria]. HMR_0162, encoded by SLC25A20.
- L-carnitine [cytosol] + O-propanoylcarnitine [mitochondria] => L-carnitine [mitochondria] + O-propanoylcarnitine [cytosol]. HMR_2596, encoded by SLC25A20 or SLC25A29.
- L-carnitine [mitochondria] + O-acetylcarnitine [cytosol] => L-carnitine [cytosol] + O-acetylcarnitine [mitochondria]. HMR_2592, encoded by SLC25A20 or SLC25A29.
- dodecanoylcarnitine [mitochondria] + L-carnitine [cytosol] => dodecanoylcarnitine [cytosol] + L-carnitine [mitochondria]. HMR 2603, encoded by SLC25A20 or SLC25A29.
- dodecanoylcarnitine [cytosol] + L-carnitine [mitochondria] => dodecanoylcarnitine [mitochondria] + L-carnitine [cytosol]. (reversible), encoded by SLC25A20 or SLC25A29.
- CoA + dodecanoylcarnitine => pmet_HMR_2604 in the mitochondria. (arm), encoded by CRAT or CPT2.
- 7.215e-06 prot_P43155 [extracellular] + pmet_HMR_2604 [mitochondria] => lauroyl-CoA [mitochondria] + L-carnitine [mitochondria]. (No1), encoded by CRAT.
- lauroyl-CoA + L-carnitine => pmet_HMR_2604_REV in the mitochondria. (reversible) (arm), encoded by CRAT or CPT2.
- 7.215e-06 prot_P43155 [extracellular] + pmet_HMR_2604_REV [mitochondria] => CoA [mitochondria] + dodecanoylcarnitine [mitochondria]. (reversible) (No1), encoded by CRAT.
- 0.0057438 prot_P23786 [extracellular] + pmet_HMR_2604_REV [mitochondria] => CoA [mitochondria] + dodecanoylcarnitine [mitochondria]. (reversible) (No2), encoded by CPT2.
- L-carnitine [mitochondria] + malonyl-carnitin [cytosol] => L-carnitine [cytosol] + malonyl-carnitin [mitochondria]. HMR_2600, encoded by SLC25A20 or SLC25A29.
- L-carnitine [cytosol] + tridecanoylcarnitine [mitochondria] => L-carnitine [mitochondria] + tridecanoylcarnitine [cytosol]. HMR_2606, encoded by SLC25A20 or SLC25A29.
- (9E)-octadecenoylcarnitine [cytosol] + L-carnitine [mitochondria] => (9E)-octadecenoylcarnitine [mitochondria] + L-carnitine [cytosol]. HMR 2667, encoded by SLC25A20 or SLC25A29.
- (9E)-octadecenoylcarnitine [mitochondria] + L-carnitine [cytosol] => (9E)-octadecenoylcarnitine [cytosol] + L-carnitine [mitochondria]. (reversible), encoded by SLC25A20 or SLC25A29.
- (6Z,9Z)-octadecadienoylcarnitine [cytosol] + L-carnitine [mitochondria] => (6Z,9Z)-octadecadienoylcarnitine [mitochondria] + L-carnitine [cytosol]. HMR 2673, encoded by SLC25A20 or SLC25A29.
- (6Z,9Z)-octadecadienoylcarnitine [mitochondria] + L-carnitine [cytosol] => (6Z,9Z)-octadecadienoylcarnitine [cytosol] + L-carnitine [mitochondria]. (reversible), encoded by SLC25A20 or SLC25A29.
- (8Z,11Z)-eicosadienoylcarnitine [cytosol] + L-carnitine [mitochondria] => (8Z,11Z)-eicosadienoylcarnitine [mitochondria] + L-carnitine [cytosol]. HMR 2691, encoded by SLC25A20 or SLC25A29.
- (8Z,11Z)-eicosadienoylcarnitine [mitochondria] + L-carnitine [cytosol] => (8Z,11Z)-eicosadienoylcarnitine [cytosol] + L-carnitine [mitochondria]. (reversible), encoded by SLC25A20 or SLC25A29.
- (5Z,8Z,11Z)-eicosatrienoylcarnitine [cytosol] + L-carnitine [mitochondria] => (5Z,8Z,11Z)-eicosatrienoylcarnitine [mitochondria] + L-carnitine [cytosol]. HMR 2695, encoded by SLC25A20 or SLC25A29.
- (5Z,8Z,11Z)-eicosatrienoylcarnitine [mitochondria] + L-carnitine [cytosol] => (5Z,8Z,11Z)-eicosatrienoylcarnitine [cytosol] + L-carnitine [mitochondria]. (reversible), encoded by SLC25A20 or SLC25A29.
- (6Z,9Z,12Z,15Z)-octadecatetraenoylcarnitine [cytosol] + L-carnitine [mitochondria] => (6Z,9Z,12Z,15Z)-octadecatetraenoylcarnitine [mitochondria] + L-carnitine [cytosol]. HMR 2715, encoded by SLC25A20 or SLC25A29.
- (6Z,9Z,12Z,15Z)-octadecatetraenoylcarnitine [mitochondria] + L-carnitine [cytosol] => (6Z,9Z,12Z,15Z)-octadecatetraenoylcarnitine [cytosol] + L-carnitine [mitochondria]. (reversible), encoded by SLC25A20 or SLC25A29.
- (8Z,11Z,14Z,17Z)-eicosatetraenoylcarnitine [cytosol] + L-carnitine [mitochondria] => (8Z,11Z,14Z,17Z)-eicosatetraenoylcarnitine [mitochondria] + L-carnitine [cytosol]. HMR 2718, encoded by SLC25A20 or SLC25A29.
- (8Z,11Z,14Z,17Z)-eicosatetraenoylcarnitine [mitochondria] + L-carnitine [cytosol] => (8Z,11Z,14Z,17Z)-eicosatetraenoylcarnitine [cytosol] + L-carnitine [mitochondria]. (reversible), encoded by SLC25A20 or SLC25A29.
- (5Z,8Z,11Z,14Z,17Z)-eicosapentaenoylcarnitine [cytosol] + L-carnitine [mitochondria] => (5Z,8Z,11Z,14Z,17Z)-eicosapentaenoylcarnitine [mitochondria] + L-carnitine [cytosol]. HMR 2722, encoded by SLC25A20 or SLC25A29.
- (5Z,8Z,11Z,14Z,17Z)-eicosapentaenoylcarnitine [mitochondria] + L-carnitine [cytosol] => (5Z,8Z,11Z,14Z,17Z)-eicosapentaenoylcarnitine [cytosol] + L-carnitine [mitochondria]. (reversible), encoded by SLC25A20 or SLC25A29.
- (7Z,10Z,13Z,16Z,19Z)-docosapentaenoylcarnitine [cytosol] + L-carnitine [mitochondria] => (7Z,10Z,13Z,16Z,19Z)-docosapentaenoylcarnitine [mitochondria] + L-carnitine [cytosol]. HMR 2727, encoded by SLC25A20 or SLC25A29.
- (7Z,10Z,13Z,16Z,19Z)-docosapentaenoylcarnitine [mitochondria] + L-carnitine [cytosol] => (7Z,10Z,13Z,16Z,19Z)-docosapentaenoylcarnitine [cytosol] + L-carnitine [mitochondria]. (reversible), encoded by SLC25A20 or SLC25A29.
- (11Z,14Z,17Z)-eicosatrienoylcarnitine [cytosol] + L-carnitine [mitochondria] => (11Z,14Z,17Z)-eicosatrienoylcarnitine [mitochondria] + L-carnitine [cytosol]. HMR 2734, encoded by SLC25A20 or SLC25A29.
- (11Z,14Z,17Z)-eicosatrienoylcarnitine [mitochondria] + L-carnitine [cytosol] => (11Z,14Z,17Z)-eicosatrienoylcarnitine [cytosol] + L-carnitine [mitochondria]. (reversible), encoded by SLC25A20 or SLC25A29.
- 13,16,19-docosatrienoylcarnitine [cytosol] + L-carnitine [mitochondria] => 13,16,19-docosatrienoylcarnitine [mitochondria] + L-carnitine [cytosol]. HMR 2737, encoded by SLC25A20 or SLC25A29.
- 13,16,19-docosatrienoylcarnitine [mitochondria] + L-carnitine [cytosol] => 13,16,19-docosatrienoylcarnitine [cytosol] + L-carnitine [mitochondria]. (reversible), encoded by SLC25A20 or SLC25A29.
- 10,13,16,19-docosatetraenoylcarnitine [cytosol] + L-carnitine [mitochondria] => 10,13,16,19-docosatetraenoylcarnitine [mitochondria] + L-carnitine [cytosol]. HMR 2740, encoded by SLC25A20 or SLC25A29.
- 10,13,16,19-docosatetraenoylcarnitine [mitochondria] + L-carnitine [cytosol] => 10,13,16,19-docosatetraenoylcarnitine [cytosol] + L-carnitine [mitochondria]. (reversible), encoded by SLC25A20 or SLC25A29.
- (4Z,7Z,10Z,13Z,16Z)-docosapentaenoylcarnitine [cytosol] + L-carnitine [mitochondria] => (4Z,7Z,10Z,13Z,16Z)-docosapentaenoylcarnitine [mitochondria] + L-carnitine [cytosol]. HMR 2764, encoded by SLC25A20 or SLC25A29.
- (4Z,7Z,10Z,13Z,16Z)-docosapentaenoylcarnitine [mitochondria] + L-carnitine [cytosol] => (4Z,7Z,10Z,13Z,16Z)-docosapentaenoylcarnitine [cytosol] + L-carnitine [mitochondria]. (reversible), encoded by SLC25A20 or SLC25A29.
- (13Z,16Z)-docosadienoylcarnitine [cytosol] + L-carnitine [mitochondria] => (13Z,16Z)-docosadienoylcarnitine [mitochondria] + L-carnitine [cytosol]. HMR 2772, encoded by SLC25A20 or SLC25A29.
- (13Z,16Z)-docosadienoylcarnitine [mitochondria] + L-carnitine [cytosol] => (13Z,16Z)-docosadienoylcarnitine [cytosol] + L-carnitine [mitochondria]. (reversible), encoded by SLC25A20 or SLC25A29.
- 10,13,16-docosatrienoylcarnitine [cytosol] + L-carnitine [mitochondria] => 10,13,16-docosatrienoylcarnitine [mitochondria] + L-carnitine [cytosol]. HMR 2775, encoded by SLC25A20 or SLC25A29.
- 10,13,16-docosatrienoylcarnitine [mitochondria] + L-carnitine [cytosol] => 10,13,16-docosatrienoylcarnitine [cytosol] + L-carnitine [mitochondria]. (reversible), encoded by SLC25A20 or SLC25A29.
- 4(R),8-dimethyl-nonanoyl-CoA + L-carnitine => 4,8-dimethylnonanoylcarnitine + CoA in the mitochondria. HMR_3519, no gene assigned.
- 4,8-dimethylnonanoylcarnitine + CoA => 4(R),8-dimethyl-nonanoyl-CoA + L-carnitine in the mitochondria. (reversible), no gene assigned.
- 4,8-dimethylnonanoylcarnitine [cytosol] + L-carnitine [mitochondria] => 4,8-dimethylnonanoylcarnitine [mitochondria] + L-carnitine [cytosol]. HMR 3520, no gene assigned.
- 4,8-dimethylnonanoylcarnitine [mitochondria] + L-carnitine [cytosol] => 4,8-dimethylnonanoylcarnitine [cytosol] + L-carnitine [mitochondria]. (reversible), no gene assigned.
- L-carnitine [mitochondria] + O-butanoylcarnitine [cytosol] => L-carnitine [cytosol] + O-butanoylcarnitine [mitochondria]. (reversible), encoded by SLC25A20.
- L-carnitine [cytosol] + tetradecanoylcarnitine [mitochondria] => L-carnitine [mitochondria] + tetradecanoylcarnitine [cytosol]. HMR 2609, encoded by SLC25A20 or SLC25A29.
- L-carnitine [mitochondria] + O-propanoylcarnitine [cytosol] => L-carnitine [cytosol] + O-propanoylcarnitine [mitochondria]. (reversible), encoded by SLC25A20 or SLC25A29.
- L-carnitine [cytosol] + tetradecenoylcarnitine(5) [mitochondria] => L-carnitine [mitochondria] + tetradecenoylcarnitine(5) [cytosol]. HMR_2612, encoded by SLC25A20 or SLC25A29.
- L-carnitine [mitochondria] + tridecanoylcarnitine [cytosol] => L-carnitine [cytosol] + tridecanoylcarnitine [mitochondria]. (reversible), encoded by SLC25A20 or SLC25A29.
- L-carnitine [cytosol] + tetradecenoylcarnitine(7) [mitochondria] => L-carnitine [mitochondria] + tetradecenoylcarnitine(7) [cytosol]. HMR_2616, encoded by SLC25A20 or SLC25A29.
- L-carnitine [mitochondria] + tetradecanoylcarnitine [cytosol] => L-carnitine [cytosol] + tetradecanoylcarnitine [mitochondria]. (reversible), encoded by SLC25A20 or SLC25A29.
- L-carnitine [cytosol] + tetradecenoylcarnitine(9) [mitochondria] => L-carnitine [mitochondria] + tetradecenoylcarnitine(9) [cytosol]. HMR 2621, encoded by SLC25A20 or SLC25A29.
- L-carnitine [mitochondria] + tetradecenoylcarnitine(5) [cytosol] => L-carnitine [cytosol] + tetradecenoylcarnitine(5) [mitochondria]. (reversible), encoded by SLC25A20 or SLC25A29.
- L-carnitine [cytosol] + pentadecanoylcarnitine [mitochondria] => L-carnitine [mitochondria] + pentadecanoylcarnitine [cytosol]. HMR 2624, encoded by SLC25A20 or SLC25A29.
- L-carnitine [mitochondria] + tetradecenoylcarnitine(7) [cytosol] => L-carnitine [cytosol] + tetradecenoylcarnitine(7) [mitochondria]. (reversible), encoded by SLC25A20 or SLC25A29.
- L-carnitine [cytosol] + L-palmitoylcarnitine [mitochondria] => L-carnitine [mitochondria] + L-palmitoylcarnitine [cytosol]. HMR_2629, encoded by SLC25A20 or SLC25A29.
- L-carnitine [mitochondria] + tetradecenoylcarnitine(9) [cytosol] => L-carnitine [cytosol] + tetradecenoylcarnitine(9) [mitochondria]. (reversible), encoded by SLC25A20 or SLC25A29.
- hexadecenoylcarnitine(9) [mitochondria] + L-carnitine [cytosol] => hexadecenoylcarnitine(9) [cytosol] + L-carnitine [mitochondria]. HMR 2634, encoded by SLC25A20 or SLC25A29.
- hexadecenoylcarnitine(9) [cytosol] + L-carnitine [mitochondria] => hexadecenoylcarnitine(9) [mitochondria] + L-carnitine [cytosol]. (reversible), encoded by SLC25A20 or SLC25A29.
- CoA + hexadecenoylcarnitine(9) => pmet_HMR_2635_REV in the mitochondria. (reversible) (arm), encoded by CRAT or CPT2.
- 7.215e-06 prot_P43155 [extracellular] + pmet_HMR_2635_REV [mitochondria] => 7-hexadecenoyl-CoA [mitochondria] + L-carnitine [mitochondria]. (reversible) (No1), encoded by CRAT.
- 7-hexadecenoyl-CoA + L-carnitine => pmet_HMR_2635 in the mitochondria. (arm), encoded by CRAT or CPT2.
- 7.215e-06 prot_P43155 [extracellular] + pmet_HMR_2635 [mitochondria] => CoA [mitochondria] + hexadecenoylcarnitine(9) [mitochondria]. (No1), encoded by CRAT.
- 0.0057438 prot_P23786 [extracellular] + pmet_HMR_2635 [mitochondria] => CoA [mitochondria] + hexadecenoylcarnitine(9) [mitochondria]. (No2), encoded by CPT2.
- L-carnitine [mitochondria] + pentadecanoylcarnitine [cytosol] => L-carnitine [cytosol] + pentadecanoylcarnitine [mitochondria]. (reversible), encoded by SLC25A20 or SLC25A29.
- L-carnitine [cytosol] + palmitoleoyl-carnitine [mitochondria] => L-carnitine [mitochondria] + palmitoleoyl-carnitine [cytosol]. HMR_2638, encoded by SLC25A20 or SLC25A29.
- L-carnitine [mitochondria] + L-palmitoylcarnitine [cytosol] => L-carnitine [cytosol] + L-palmitoylcarnitine [mitochondria]. (reversible), encoded by SLC25A20 or SLC25A29.
- heptadecanoylcarnitine [mitochondria] + L-carnitine [cytosol] => heptadecanoylcarnitine [cytosol] + L-carnitine [mitochondria]. HMR 2644, encoded by SLC25A20 or SLC25A29.
- heptadecanoylcarnitine [cytosol] + L-carnitine [mitochondria] => heptadecanoylcarnitine [mitochondria] + L-carnitine [cytosol]. (reversible), encoded by SLC25A20 or SLC25A29.
- CoA + heptadecanoylcarnitine => pmet_HMR_2646 in the mitochondria. (arm), encoded by CRAT or CPT2.
- 7.215e-06 prot_P43155 [extracellular] + pmet_HMR_2646 [mitochondria] => heptadecanoyl-CoA [mitochondria] + L-carnitine [mitochondria]. (No1), encoded by CRAT.
- heptadecanoyl-CoA + L-carnitine => pmet_HMR_2646_REV in the mitochondria. (reversible) (arm), encoded by CRAT or CPT2.
- 7.215e-06 prot_P43155 [extracellular] + pmet_HMR_2646_REV [mitochondria] => CoA [mitochondria] + heptadecanoylcarnitine [mitochondria]. (reversible) (No1), encoded by CRAT.
- 0.0057438 prot_P23786 [extracellular] + pmet_HMR_2646_REV [mitochondria] => CoA [mitochondria] + heptadecanoylcarnitine [mitochondria]. (reversible) (No2), encoded by CPT2.
- L-carnitine [mitochondria] + palmitoleoyl-carnitine [cytosol] => L-carnitine [cytosol] + palmitoleoyl-carnitine [mitochondria]. (reversible), encoded by SLC25A20 or SLC25A29.
- heptadecenoylcarnitine(7) [mitochondria] + L-carnitine [cytosol] => heptadecenoylcarnitine(7) [cytosol] + L-carnitine [mitochondria]. HMR 2649, encoded by SLC25A20 or SLC25A29.
- heptadecenoylcarnitine(7) [cytosol] + L-carnitine [mitochondria] => heptadecenoylcarnitine(7) [mitochondria] + L-carnitine [cytosol]. (reversible), encoded by SLC25A20 or SLC25A29.
- CoA + heptadecenoylcarnitine(7) => pmet_HMR_2650_REV in the mitochondria. (reversible) (arm), encoded by CRAT or CPT2.
- 7.215e-06 prot_P43155 [extracellular] + pmet_HMR_2650_REV [mitochondria] => (10Z)-heptadecenoyl-CoA [mitochondria] + L-carnitine [mitochondria]. (reversible) (No1), encoded by CRAT.
- (10Z)-heptadecenoyl-CoA + L-carnitine => pmet_HMR_2650 in the mitochondria. (arm), encoded by CRAT or CPT2.
- 7.215e-06 prot_P43155 [extracellular] + pmet_HMR_2650 [mitochondria] => CoA [mitochondria] + heptadecenoylcarnitine(7) [mitochondria]. (No1), encoded by CRAT.
- 0.0057438 prot_P23786 [extracellular] + pmet_HMR_2650 [mitochondria] => CoA [mitochondria] + heptadecenoylcarnitine(7) [mitochondria]. (No2), encoded by CPT2.
- heptadecenoylcarnitine(8) [cytosol] + L-carnitine [mitochondria] => heptadecenoylcarnitine(8) [mitochondria] + L-carnitine [cytosol]. (reversible), encoded by SLC25A20 or SLC25A29.
- heptadecenoylcarnitine(8) [mitochondria] + L-carnitine [cytosol] => heptadecenoylcarnitine(8) [cytosol] + L-carnitine [mitochondria]. HMR 2652, encoded by SLC25A20 or SLC25A29.
- L-carnitine [mitochondria] + stearoylcarnitine [cytosol] => L-carnitine [cytosol] + stearoylcarnitine [mitochondria]. (reversible), encoded by SLC25A20 or SLC25A29.
- L-carnitine [cytosol] + stearoylcarnitine [mitochondria] => L-carnitine [mitochondria] + stearoylcarnitine [cytosol]. HMR_2655, encoded by SLC25A20 or SLC25A29.
- L-carnitine [mitochondria] + octadecenoylcarnitine(5) [cytosol] => L-carnitine [cytosol] + octadecenoylcarnitine(5) [mitochondria]. (reversible), encoded by SLC25A20 or SLC25A29.
- L-carnitine [cytosol] + octadecenoylcarnitine(5) [mitochondria] => L-carnitine [mitochondria] + octadecenoylcarnitine(5) [cytosol]. HMR_2658, encoded by SLC25A20 or SLC25A29.
- L-carnitine [mitochondria] + octadecenoylcarnitine(7) [cytosol] => L-carnitine [cytosol] + octadecenoylcarnitine(7) [mitochondria]. (reversible), encoded by SLC25A20 or SLC25A29.
- L-carnitine [cytosol] + octadecenoylcarnitine(7) [mitochondria] => L-carnitine [mitochondria] + octadecenoylcarnitine(7) [cytosol]. HMR 2661, encoded by SLC25A20 or SLC25A29.
- L-carnitine [mitochondria] + L-oleoylcarnitine [cytosol] => L-carnitine [cytosol] + L-oleoylcarnitine [mitochondria]. (reversible), encoded by SLC25A20 or SLC25A29.
- L-carnitine [cytosol] + L-oleoylcarnitine [mitochondria] => L-carnitine [mitochondria] + L-oleoylcarnitine [cytosol]. HMR_2664, encoded by SLC25A20 or SLC25A29.
- L-carnitine [mitochondria] + octadecenoylcarnitine(11) [cytosol] => L-carnitine [cytosol] + octadecenoylcarnitine(11) [mitochondria]. (reversible), encoded by SLC25A20 or SLC25A29.
- L-carnitine [cytosol] + octadecenoylcarnitine(11) [mitochondria] => L-carnitine [mitochondria] + octadecenoylcarnitine(11) [cytosol]. HMR 2670, encoded by SLC25A20 or SLC25A29.
- L-carnitine [mitochondria] + nonadecanoylcarnitine [cytosol] => L-carnitine [cytosol] + nonadecanoylcarnitine [mitochondria]. (reversible), encoded by SLC25A20 or SLC25A29.
- L-carnitine [cytosol] + nonadecanoylcarnitine [mitochondria] => L-carnitine [mitochondria] + nonadecanoylcarnitine [cytosol]. HMR 2676, encoded by SLC25A20 or SLC25A29.
- eicosanoylcarnitine [cytosol] + L-carnitine [mitochondria] => eicosanoylcarnitine [mitochondria] + L-carnitine [cytosol]. (reversible), encoded by SLC25A20 or SLC25A29.
- eicosanoylcarnitine [mitochondria] + L-carnitine [cytosol] => eicosanoylcarnitine [cytosol] + L-carnitine [mitochondria]. HMR 2679, encoded by SLC25A20 or SLC25A29.
- eicosenoylcarnitine(7) [cytosol] + L-carnitine [mitochondria] => eicosenoylcarnitine(7) [mitochondria] + L-carnitine [cytosol]. (reversible), encoded by SLC25A20 or SLC25A29.
- eicosenoylcarnitine(7) [mitochondria] + L-carnitine [cytosol] => eicosenoylcarnitine(7) [cytosol] + L-carnitine [mitochondria]. HMR 2682, encoded by SLC25A20 or SLC25A29.
- eicosenoylcarnitine(9) [cytosol] + L-carnitine [mitochondria] => eicosenoylcarnitine(9) [mitochondria] + L-carnitine [cytosol]. (reversible), encoded by SLC25A20 or SLC25A29.
- eicosenoylcarnitine(9) [mitochondria] + L-carnitine [cytosol] => eicosenoylcarnitine(9) [cytosol] + L-carnitine [mitochondria]. HMR 2685, encoded by SLC25A20 or SLC25A29.
- eicosenoylcarnitine(11) [cytosol] + L-carnitine [mitochondria] => eicosenoylcarnitine(11) [mitochondria] + L-carnitine [cytosol]. (reversible), encoded by SLC25A20 or SLC25A29.
- eicosenoylcarnitine(11) [mitochondria] + L-carnitine [cytosol] => eicosenoylcarnitine(11) [cytosol] + L-carnitine [mitochondria]. HMR 2688, encoded by SLC25A20 or SLC25A29.
- heneicosanoylcarnitine [cytosol] + L-carnitine [mitochondria] => heneicosanoylcarnitine [mitochondria] + L-carnitine [cytosol]. (reversible), encoded by SLC25A20 or SLC25A29.
- heneicosanoylcarnitine [mitochondria] + L-carnitine [cytosol] => heneicosanoylcarnitine [cytosol] + L-carnitine [mitochondria]. HMR 2700, encoded by SLC25A20 or SLC25A29.
- docosanoylcarnitine [cytosol] + L-carnitine [mitochondria] => docosanoylcarnitine [mitochondria] + L-carnitine [cytosol]. (reversible), encoded by SLC25A20 or SLC25A29.
- docosanoylcarnitine [mitochondria] + L-carnitine [cytosol] => docosanoylcarnitine [cytosol] + L-carnitine [mitochondria]. HMR 2703, encoded by SLC25A20 or SLC25A29.
- docosenoylcarnitine [cytosol] + L-carnitine [mitochondria] => docosenoylcarnitine [mitochondria] + L-carnitine [cytosol]. (reversible), encoded by SLC25A20 or SLC25A29.
- docosenoylcarnitine [mitochondria] + L-carnitine [cytosol] => docosenoylcarnitine [cytosol] + L-carnitine [mitochondria]. HMR 2706, encoded by SLC25A20 or SLC25A29.
- docosenoylcarnitine(11) [cytosol] + L-carnitine [mitochondria] => docosenoylcarnitine(11) [mitochondria] + L-carnitine [cytosol]. (reversible), encoded by SLC25A20 or SLC25A29.
- docosenoylcarnitine(11) [mitochondria] + L-carnitine [cytosol] => docosenoylcarnitine(11) [cytosol] + L-carnitine [mitochondria]. HMR 2709, encoded by SLC25A20 or SLC25A29.
- L-carnitine [mitochondria] + octadecatrienoylcarnitine [cytosol] => L-carnitine [cytosol] + octadecatrienoylcarnitine [mitochondria]. (reversible), encoded by SLC25A20 or SLC25A29.
- L-carnitine [cytosol] + octadecatrienoylcarnitine [mitochondria] => L-carnitine [mitochondria] + octadecatrienoylcarnitine [cytosol]. HMR 2712, encoded by SLC25A20 or SLC25A29.
- docosahexaenoylcarnitine [cytosol] + L-carnitine [mitochondria] => docosahexaenoylcarnitine [mitochondria] + L-carnitine [cytosol]. (reversible), encoded by SLC25A20 or SLC25A29.
- docosahexaenoylcarnitine [mitochondria] + L-carnitine [cytosol] => docosahexaenoylcarnitine [cytosol] + L-carnitine [mitochondria]. HMR 2731, encoded by SLC25A20 or SLC25A29.
- L-carnitine [mitochondria] + linoleic-carnitine [cytosol] => L-carnitine [cytosol] + linoleic-carnitine [mitochondria]. (reversible), encoded by SLC25A20 or SLC25A29.
- L-carnitine [cytosol] + linoleic-carnitine [mitochondria] => L-carnitine [mitochondria] + linoleic-carnitine [cytosol]. HMR_2744, encoded by SLC25A20 or SLC25A29.
- gamma-linolenoylcarnitine [cytosol] + L-carnitine [mitochondria] => gamma-linolenoylcarnitine [mitochondria] + L-carnitine [cytosol]. (reversible), encoded by SLC25A20 or SLC25A29.
- gamma-linolenoylcarnitine [mitochondria] + L-carnitine [cytosol] => gamma-linolenoylcarnitine [cytosol] + L-carnitine [mitochondria]. HMR_2748, encoded by SLC25A20 or SLC25A29.
- eicosatrienoylcarnitine [cytosol] + L-carnitine [mitochondria] => eicosatrienoylcarnitine [mitochondria] + L-carnitine [cytosol]. (reversible), encoded by SLC25A20 or SLC25A29.
- eicosatrienoylcarnitine [mitochondria] + L-carnitine [cytosol] => eicosatrienoylcarnitine [cytosol] + L-carnitine [mitochondria]. HMR 2753, encoded by SLC25A20 or SLC25A29.
- arachidonyl-carnitine [cytosol] + L-carnitine [mitochondria] => arachidonyl-carnitine [mitochondria] + L-carnitine [cytosol]. (reversible), encoded by SLC25A20 or SLC25A29.
- arachidonyl-carnitine [mitochondria] + L-carnitine [cytosol] => arachidonyl-carnitine [cytosol] + L-carnitine [mitochondria]. HMR 2757, encoded by SLC25A20 or SLC25A29.
- L-carnitine [mitochondria] + ocosatetraenoylcarnitine [cytosol] => L-carnitine [cytosol] + ocosatetraenoylcarnitine [mitochondria]. (reversible), encoded by SLC25A20 or SLC25A29.
- L-carnitine [cytosol] + ocosatetraenoylcarnitine [mitochondria] => L-carnitine [mitochondria] + ocosatetraenoylcarnitine [cytosol]. HMR 2760, encoded by SLC25A20 or SLC25A29.
- eicosadienoylcarnitine [cytosol] + L-carnitine [mitochondria] => eicosadienoylcarnitine [mitochondria] + L-carnitine [cytosol]. (reversible), encoded by SLC25A20 or SLC25A29.
- eicosadienoylcarnitine [mitochondria] + L-carnitine [cytosol] => eicosadienoylcarnitine [cytosol] + L-carnitine [mitochondria]. HMR 2769, encoded by SLC25A20 or SLC25A29.
- (9E)-tetradecenoyl-CoA + L-carnitine => pmet_HMR_2613 in the mitochondria. (arm), encoded by CRAT or CPT2.
- 7.215e-06 prot_P43155 [extracellular] + pmet_HMR_2613 [mitochondria] => CoA [mitochondria] + tetradecenoylcarnitine(5) [mitochondria]. (No1), encoded by CRAT.
- CoA + tetradecenoylcarnitine(5) => pmet_HMR_2613_REV in the mitochondria. (reversible) (arm), encoded by CRAT or CPT2.
- 7.215e-06 prot_P43155 [extracellular] + pmet_HMR_2613_REV [mitochondria] => (9E)-tetradecenoyl-CoA [mitochondria] + L-carnitine [mitochondria]. (reversible) (No1), encoded by CRAT.
- (7Z)-tetradecenoyl-CoA + L-carnitine => pmet_HMR_2618 in the mitochondria. (arm), encoded by CRAT or CPT2.
- 7.215e-06 prot_P43155 [extracellular] + pmet_HMR_2618 [mitochondria] => CoA [mitochondria] + tetradecenoylcarnitine(7) [mitochondria]. (No1), encoded by CRAT.
- CoA + tetradecenoylcarnitine(7) => pmet_HMR_2618_REV in the mitochondria. (reversible) (arm), encoded by CRAT or CPT2.
- 7.215e-06 prot_P43155 [extracellular] + pmet_HMR_2618_REV [mitochondria] => (7Z)-tetradecenoyl-CoA [mitochondria] + L-carnitine [mitochondria]. (reversible) (No1), encoded by CRAT.
- 5-tetradecenoyl-CoA + L-carnitine => pmet_HMR_2622 in the mitochondria. (arm), encoded by CRAT or CPT2.
- 7.215e-06 prot_P43155 [extracellular] + pmet_HMR_2622 [mitochondria] => CoA [mitochondria] + tetradecenoylcarnitine(9) [mitochondria]. (No1), encoded by CRAT.
- CoA + tetradecenoylcarnitine(9) => pmet_HMR_2622_REV in the mitochondria. (reversible) (arm), encoded by CRAT or CPT2.
- 7.215e-06 prot_P43155 [extracellular] + pmet_HMR_2622_REV [mitochondria] => 5-tetradecenoyl-CoA [mitochondria] + L-carnitine [mitochondria]. (reversible) (No1), encoded by CRAT.
- 9-heptadecenoyl-CoA + L-carnitine => pmet_HMR_2653 in the mitochondria. (arm), encoded by CRAT or CPT2.
- 7.215e-06 prot_P43155 [extracellular] + pmet_HMR_2653 [mitochondria] => CoA [mitochondria] + heptadecenoylcarnitine(8) [mitochondria]. (No1), encoded by CRAT.
- CoA + heptadecenoylcarnitine(8) => pmet_HMR_2653_REV in the mitochondria. (reversible) (arm), encoded by CRAT or CPT2.
- 7.215e-06 prot_P43155 [extracellular] + pmet_HMR_2653_REV [mitochondria] => 9-heptadecenoyl-CoA [mitochondria] + L-carnitine [mitochondria]. (reversible) (No1), encoded by CRAT.
- (13Z)-octadecenoyl-CoA + L-carnitine => pmet_HMR_2659 in the mitochondria. (arm), encoded by CRAT or CPT2.
- 7.215e-06 prot_P43155 [extracellular] + pmet_HMR_2659 [mitochondria] => CoA [mitochondria] + octadecenoylcarnitine(5) [mitochondria]. (No1), encoded by CRAT.
- CoA + octadecenoylcarnitine(5) => pmet_HMR_2659_REV in the mitochondria. (reversible) (arm), encoded by CRAT or CPT2.
- 7.215e-06 prot_P43155 [extracellular] + pmet_HMR_2659_REV [mitochondria] => (13Z)-octadecenoyl-CoA [mitochondria] + L-carnitine [mitochondria]. (reversible) (No1), encoded by CRAT.
- (9E)-octadecenoyl-CoA + L-carnitine => pmet_HMR_2668 in the mitochondria. (arm), encoded by CRAT or CPT2.
- 7.215e-06 prot_P43155 [extracellular] + pmet_HMR_2668 [mitochondria] => (9E)-octadecenoylcarnitine [mitochondria] + CoA [mitochondria]. (No1), encoded by CRAT.
- (9E)-octadecenoylcarnitine + CoA => pmet_HMR_2668_REV in the mitochondria. (reversible) (arm), encoded by CRAT or CPT2.
- 7.215e-06 prot_P43155 [extracellular] + pmet_HMR_2668_REV [mitochondria] => (9E)-octadecenoyl-CoA [mitochondria] + L-carnitine [mitochondria]. (reversible) (No1), encoded by CRAT.
- (7Z)-octadecenoyl-CoA + L-carnitine => pmet_HMR_2671 in the mitochondria. (arm), encoded by CRAT or CPT2.
- 7.215e-06 prot_P43155 [extracellular] + pmet_HMR_2671 [mitochondria] => CoA [mitochondria] + octadecenoylcarnitine(11) [mitochondria]. (No1), encoded by CRAT.
- CoA + octadecenoylcarnitine(11) => pmet_HMR_2671_REV in the mitochondria. (reversible) (arm), encoded by CRAT or CPT2.
- 7.215e-06 prot_P43155 [extracellular] + pmet_HMR_2671_REV [mitochondria] => (7Z)-octadecenoyl-CoA [mitochondria] + L-carnitine [mitochondria]. (reversible) (No1), encoded by CRAT.
- (6Z,9Z)-octadecadienoyl-CoA + L-carnitine => pmet_HMR_2674 in the mitochondria. (arm), encoded by CRAT or CPT2.
- 7.215e-06 prot_P43155 [extracellular] + pmet_HMR_2674 [mitochondria] => (6Z,9Z)-octadecadienoylcarnitine [mitochondria] + CoA [mitochondria]. (No1), encoded by CRAT.
- (6Z,9Z)-octadecadienoylcarnitine + CoA => pmet_HMR_2674_REV in the mitochondria. (reversible) (arm), encoded by CRAT or CPT2.
- 7.215e-06 prot_P43155 [extracellular] + pmet_HMR_2674_REV [mitochondria] => (6Z,9Z)-octadecadienoyl-CoA [mitochondria] + L-carnitine [mitochondria]. (reversible) (No1), encoded by CRAT.
- (13Z)-eicosenoyl-CoA + L-carnitine => pmet_HMR_2683 in the mitochondria. (arm), encoded by CRAT or CPT2.
- 7.215e-06 prot_P43155 [extracellular] + pmet_HMR_2683 [mitochondria] => CoA [mitochondria] + eicosenoylcarnitine(7) [mitochondria]. (No1), encoded by CRAT.
- CoA + eicosenoylcarnitine(7) => pmet_HMR_2683_REV in the mitochondria. (reversible) (arm), encoded by CRAT or CPT2.
- 7.215e-06 prot_P43155 [extracellular] + pmet_HMR_2683_REV [mitochondria] => (13Z)-eicosenoyl-CoA [mitochondria] + L-carnitine [mitochondria]. (reversible) (No1), encoded by CRAT.
- (11Z)-eicosenoyl-CoA + L-carnitine => pmet_HMR_2686 in the mitochondria. (arm), encoded by CRAT or CPT2.
- 7.215e-06 prot_P43155 [extracellular] + pmet_HMR_2686 [mitochondria] => CoA [mitochondria] + eicosenoylcarnitine(9) [mitochondria]. (No1), encoded by CRAT.
- CoA + eicosenoylcarnitine(9) => pmet_HMR_2686_REV in the mitochondria. (reversible) (arm), encoded by CRAT or CPT2.
- 7.215e-06 prot_P43155 [extracellular] + pmet_HMR_2686_REV [mitochondria] => (11Z)-eicosenoyl-CoA [mitochondria] + L-carnitine [mitochondria]. (reversible) (No1), encoded by CRAT.
- 9-eicosenoyl-CoA + L-carnitine => pmet_HMR_2689 in the mitochondria. (arm), encoded by CRAT or CPT2.
- 7.215e-06 prot_P43155 [extracellular] + pmet_HMR_2689 [mitochondria] => CoA [mitochondria] + eicosenoylcarnitine(11) [mitochondria]. (No1), encoded by CRAT.
- CoA + eicosenoylcarnitine(11) => pmet_HMR_2689_REV in the mitochondria. (reversible) (arm), encoded by CRAT or CPT2.
- 7.215e-06 prot_P43155 [extracellular] + pmet_HMR_2689_REV [mitochondria] => 9-eicosenoyl-CoA [mitochondria] + L-carnitine [mitochondria]. (reversible) (No1), encoded by CRAT.
- (8Z,11Z)-eicosadienoyl-CoA + L-carnitine => pmet_HMR_2692 in the mitochondria. (arm), encoded by CRAT or CPT2.
- 7.215e-06 prot_P43155 [extracellular] + pmet_HMR_2692 [mitochondria] => (8Z,11Z)-eicosadienoylcarnitine [mitochondria] + CoA [mitochondria]. (No1), encoded by CRAT.
- (8Z,11Z)-eicosadienoylcarnitine + CoA => pmet_HMR_2692_REV in the mitochondria. (reversible) (arm), encoded by CRAT or CPT2.
- 7.215e-06 prot_P43155 [extracellular] + pmet_HMR_2692_REV [mitochondria] => (8Z,11Z)-eicosadienoyl-CoA [mitochondria] + L-carnitine [mitochondria]. (reversible) (No1), encoded by CRAT.
- (5Z,8Z,11Z)-eicosatrienoyl-CoA + L-carnitine => pmet_HMR_2697 in the mitochondria. (arm), encoded by CRAT or CPT2.
- 7.215e-06 prot_P43155 [extracellular] + pmet_HMR_2697 [mitochondria] => (5Z,8Z,11Z)-eicosatrienoylcarnitine [mitochondria] + CoA [mitochondria]. (No1), encoded by CRAT.
- (5Z,8Z,11Z)-eicosatrienoylcarnitine + CoA => pmet_HMR_2697_REV in the mitochondria. (reversible) (arm), encoded by CRAT or CPT2.
- 7.215e-06 prot_P43155 [extracellular] + pmet_HMR_2697_REV [mitochondria] => (5Z,8Z,11Z)-eicosatrienoyl-CoA [mitochondria] + L-carnitine [mitochondria]. (reversible) (No1), encoded by CRAT.
- (13Z)-docosenoyl-CoA + L-carnitine => pmet_HMR_2707 in the mitochondria. (arm), encoded by CRAT or CPT2.
- 7.215e-06 prot_P43155 [extracellular] + pmet_HMR_2707 [mitochondria] => CoA [mitochondria] + docosenoylcarnitine [mitochondria]. (No1), encoded by CRAT.
- CoA + docosenoylcarnitine => pmet_HMR_2707_REV in the mitochondria. (reversible) (arm), encoded by CRAT or CPT2.
- 7.215e-06 prot_P43155 [extracellular] + pmet_HMR_2707_REV [mitochondria] => (13Z)-docosenoyl-CoA [mitochondria] + L-carnitine [mitochondria]. (reversible) (No1), encoded by CRAT.
- (11Z)-docosenoyl-CoA + L-carnitine => pmet_HMR_2710 in the mitochondria. (arm), encoded by CRAT or CPT2.
- 7.215e-06 prot_P43155 [extracellular] + pmet_HMR_2710 [mitochondria] => CoA [mitochondria] + docosenoylcarnitine(11) [mitochondria]. (No1), encoded by CRAT.
- CoA + docosenoylcarnitine(11) => pmet_HMR_2710_REV in the mitochondria. (reversible) (arm), encoded by CRAT or CPT2.
- 7.215e-06 prot_P43155 [extracellular] + pmet_HMR_2710_REV [mitochondria] => (11Z)-docosenoyl-CoA [mitochondria] + L-carnitine [mitochondria]. (reversible) (No1), encoded by CRAT.
- (6Z,9Z,12Z,15Z)-octadecatetraenoyl-CoA + L-carnitine => pmet_HMR_2716 in the mitochondria. (arm), encoded by CRAT or CPT2.
- 7.215e-06 prot_P43155 [extracellular] + pmet_HMR_2716 [mitochondria] => (6Z,9Z,12Z,15Z)-octadecatetraenoylcarnitine [mitochondria] + CoA [mitochondria]. (No1), encoded by CRAT.
- (6Z,9Z,12Z,15Z)-octadecatetraenoylcarnitine + CoA => pmet_HMR_2716_REV in the mitochondria. (reversible) (arm), encoded by CRAT or CPT2.
- 7.215e-06 prot_P43155 [extracellular] + pmet_HMR_2716_REV [mitochondria] => (6Z,9Z,12Z,15Z)-octadecatetraenoyl-CoA [mitochondria] + L-carnitine [mitochondria]. (reversible) (No1), encoded by CRAT.
- (8Z,11Z,14Z,17Z)-eicosatetraenoyl-CoA + L-carnitine => pmet_HMR_2719 in the mitochondria. (arm), encoded by CRAT or CPT2.
- 7.215e-06 prot_P43155 [extracellular] + pmet_HMR_2719 [mitochondria] => (8Z,11Z,14Z,17Z)-eicosatetraenoylcarnitine [mitochondria] + CoA [mitochondria]. (No1), encoded by CRAT.
- (8Z,11Z,14Z,17Z)-eicosatetraenoylcarnitine + CoA => pmet_HMR_2719_REV in the mitochondria. (reversible) (arm), encoded by CRAT or CPT2.
- 7.215e-06 prot_P43155 [extracellular] + pmet_HMR_2719_REV [mitochondria] => (8Z,11Z,14Z,17Z)-eicosatetraenoyl-CoA [mitochondria] + L-carnitine [mitochondria]. (reversible) (No1), encoded by CRAT.
- (5Z,8Z,11Z,14Z,17Z)-eicosapentaenoyl-CoA + L-carnitine => pmet_HMR_2724 in the mitochondria. (arm), encoded by CRAT or CPT2.
- 7.215e-06 prot_P43155 [extracellular] + pmet_HMR_2724 [mitochondria] => (5Z,8Z,11Z,14Z,17Z)-eicosapentaenoylcarnitine [mitochondria] + CoA [mitochondria]. (No1), encoded by CRAT.
- (5Z,8Z,11Z,14Z,17Z)-eicosapentaenoylcarnitine + CoA => pmet_HMR_2724_REV in the mitochondria. (reversible) (arm), encoded by CRAT or CPT2.
- 7.215e-06 prot_P43155 [extracellular] + pmet_HMR_2724_REV [mitochondria] => (5Z,8Z,11Z,14Z,17Z)-eicosapentaenoyl-CoA [mitochondria] + L-carnitine [mitochondria]. (reversible) (No1), encoded by CRAT.
- (7Z,10Z,13Z,16Z,19Z)-docosapentaenoyl-CoA + L-carnitine => pmet_HMR_2729 in the mitochondria. (arm), encoded by CRAT or CPT2.
- 7.215e-06 prot_P43155 [extracellular] + pmet_HMR_2729 [mitochondria] => (7Z,10Z,13Z,16Z,19Z)-docosapentaenoylcarnitine [mitochondria] + CoA [mitochondria]. (No1), encoded by CRAT.
- (7Z,10Z,13Z,16Z,19Z)-docosapentaenoylcarnitine + CoA => pmet_HMR_2729_REV in the mitochondria. (reversible) (arm), encoded by CRAT or CPT2.
- 7.215e-06 prot_P43155 [extracellular] + pmet_HMR_2729_REV [mitochondria] => (7Z,10Z,13Z,16Z,19Z)-docosapentaenoyl-CoA [mitochondria] + L-carnitine [mitochondria]. (reversible) (No1), encoded by CRAT.
- (4Z,7Z,10Z,13Z,16Z,19Z)-docosahexaenoyl-CoA + L-carnitine => pmet_HMR_2732 in the mitochondria. (arm), encoded by CRAT or CPT2.
- 7.215e-06 prot_P43155 [extracellular] + pmet_HMR_2732 [mitochondria] => CoA [mitochondria] + docosahexaenoylcarnitine [mitochondria]. (No1), encoded by CRAT.
- CoA + docosahexaenoylcarnitine => pmet_HMR_2732_REV in the mitochondria. (reversible) (arm), encoded by CRAT or CPT2.
- 7.215e-06 prot_P43155 [extracellular] + pmet_HMR_2732_REV [mitochondria] => (4Z,7Z,10Z,13Z,16Z,19Z)-docosahexaenoyl-CoA [mitochondria] + L-carnitine [mitochondria]. (reversible) (No1), encoded by CRAT.